Organism: Campylobacter upsaliensis JV21
Category: Metabolite Pathway / Metabolic
Propagated by homology from SMP0000845

Compounds and other labels in the diagram
Adenosine diphosphate; Adenosine triphosphate; aldehydo-D-allose 6-phosphate; Amino acid; D-allopyranose; D-allulose 6-phosphate; Hydrogen Ion; Phosphate; Protein; Water; β-D-fructofuranose 6-phosphate

Description
D-allose can be used as source of carbon for E.coli. D-allose is imported into E.coli by D-allose ABC transporter without phosphorylation. Allose-6-phosphate isomerase and allulose-6-phosphate 3-epimerase catalyze the remaining reactions resulting in D-allulose 6 phosphate and Beta-D-fructofuranose 6-phosphate respectively. Once Beta D fructofuranose 6-phosphate is synthesized, it can be used in the glycolysis and pyruvatedehydrogenase pathway.

Pathway: D-Allulose Degradation (SMP0344385)